# Mims2
Organism: Rattus norvegicus (translated from human by orthology)
Identifier: A6KKW6

Regulation collected from pathway and interaction resources:
1. Transcription factors without a cited paper, each regulates transcription of Mims2: E2f4 [PAZAR, RegNetwork, TRED, DoRothEA confidence A]